Organism: Sphaceloma murrayae. Proteins placed by automatic annotation (unreviewed entries).

Member: gluconokinase (EC 2.7.1.12). Genes: CAC42_1278 (A0A2K1R2I6)
  D-gluconate + ATP = 6-phospho-D-gluconate + ADP + H(+) [RHEA:19433]

Pathway: D-gluconate degradation (carbohydrate acid metabolism) in Sphaceloma murrayae.
